Organism: Magnolia biondii
Source: MapMan bin assignment (PLAZA 5.0)

Genes assigned to this bin (3):
- MBI02_g35763_MAGBIO
- MBI05_g37050_MAGBIO
- MBI18_g38162_MAGBIO

MapMan bin: Protein biosynthesis > organelle machinery > plastidial ribosome > large ribosomal subunit proteome > component psRPL29
Identifier: 17.7.2.1.25
Parent bin: Protein biosynthesis > organelle machinery > plastidial ribosome > large ribosomal subunit proteome
